Organism: Chlamydomonas reinhardtii
Source: MapMan bin assignment (MapMan 3, JGI v5.5)

Genes assigned to this bin (2):
- CHLRE_03g210625v5 (uncharacterized protein)
- CHLRE_10g430950v5 (uncharacterized protein)

MapMan bin: DNA > repair;RNA > regulation of transcription > chromatin remodeling factors
Parent bin: DNA > repair;RNA > regulation of transcription
